Pathway: Carotenoid biosynthesis - Cellulophaga baltica NN016038
KEGG pathway cbal00906
Organism: Cellulophaga baltica NN016038 (Prokaryotes > Bacteria > Bacteroidota > Cellulophaga)
The steps and any description are KEGG's general ones. This genome's genes are matched to them by orthology.
Class: Metabolism > Metabolism of terpenoids and polyketides

[Lycopene biosynthesis, geranylgeranyl-PP => lycopene (module M00097, complete in this genome)]
1) Geranylgeranyl diphosphate => Prephytoene diphosphate. 2 Geranylgeranyl diphosphate <=> Diphosphate + Prephytoene diphosphate (R02065, EC 2.5.1.32). Catalysed by 15-cis-phytoene synthase: M667_09585.
2) Prephytoene diphosphate => 15-cis-Phytoene. Prephytoene diphosphate <=> Diphosphate + 15-cis-Phytoene (R04218, EC 2.5.1.32). Catalysed by 15-cis-phytoene synthase: M667_09585.
3) 15-cis-Phytoene => 15,9'-dicis-Phytofluene. Reaction R09653. No gene is listed for this step.
4) 15,9'-dicis-Phytofluene => 9,15,9'-tricis-zeta-Carotene. Reaction R09654. No gene is listed for this step.
5) 9,15,9'-tricis-zeta-Carotene => 9,9'-dicis-zeta-Carotene. Reaction R09655. No gene is listed for this step.
6) 9,9'-dicis-zeta-Carotene => 7,9,9'-tricis-Neurosporene. Reaction R09656. No gene is listed for this step.
7) 7,9,9'-tricis-Neurosporene => 7,9,7',9'-tetracis-Lycopene. Reaction R09658. No gene is listed for this step.
8) 7,9,7',9'-tetracis-Lycopene => Lycopene. Reaction R07512. No gene is listed for this step.
9) From the product of step 2: 15-cis-Phytoene => all-trans-Phytofluene. 15-cis-Phytoene + Acceptor <=> all-trans-Phytofluene + Reduced acceptor (R09692, EC 1.3.99.28, 1.3.99.29, 1.3.99.31). Catalysed by phytoene desaturase: M667_09590.
10) all-trans-Phytofluene => all-trans-zeta-Carotene. all-trans-Phytofluene + Acceptor <=> all-trans-zeta-Carotene + Reduced acceptor (R04787, EC 1.3.99.28, 1.3.99.29, 1.3.99.31). Catalysed by phytoene desaturase: M667_09590.
11) all-trans-zeta-Carotene => all-trans-Neurosporene. all-trans-zeta-Carotene + Reduced acceptor + Oxygen <=> all-trans-Neurosporene + 2 H2O + Acceptor (R04798, EC 1.3.99.26, 1.3.99.28, 1.3.99.31). Catalysed by phytoene desaturase: M667_09590.
12) all-trans-Neurosporene => Lycopene. all-trans-Neurosporene + Reduced acceptor + Oxygen <=> Lycopene + Acceptor + 2 H2O (R04800, EC 1.3.99.26, 1.3.99.31). Catalysed by phytoene desaturase: M667_09590.

[Zeaxanthin biosynthesis, lycopene => beta-carotene => zeaxanthin (module M01045, complete in this genome)]
1) Lycopene <=> gamma-Carotene (R05341, EC 5.5.1.19). Catalysed by lycopene beta-cyclase: M667_06290.
2) gamma-Carotene <=> beta-Carotene (R03824, EC 5.5.1.19). Catalysed by lycopene beta-cyclase: M667_06290.
3) beta-Carotene => beta-Cryptoxanthin. beta-Carotene + 2 Reduced ferredoxin + H+ + Oxygen <=> beta-Cryptoxanthin + 2 Oxidized ferredoxin + H2O (R07558, EC 1.14.15.24). Catalysed by beta-carotene 3-hydroxylase: M667_09580.
4) beta-Cryptoxanthin => Zeaxanthin. beta-Cryptoxanthin + 2 Reduced ferredoxin + H+ + Oxygen <=> Zeaxanthin + 2 Oxidized ferredoxin + H2O (R07559, EC 1.14.15.24). Catalysed by beta-carotene 3-hydroxylase: M667_09580.

[Lutein biosynthesis, plants, lycopene => lutein (module M01040, partly present)]
1) Lycopene => delta-Carotene. Reaction R06963. No gene is listed for this step.
2) delta-Carotene <=> alpha-Carotene (R06962, EC 5.5.1.19). Catalysed by lycopene beta-cyclase: M667_06290.
3) alpha-Carotene => Zeinoxanthin. alpha-Carotene + 2 Reduced ferredoxin + H+ + Oxygen <=> Zeinoxanthin + 2 Oxidized ferredoxin + H2O (R07530, EC 1.14.15.24). Catalysed by beta-carotene 3-hydroxylase: M667_09580.
4) Zeinoxanthin => Lutein. Reaction R07531. No gene is listed for this step.

[Further reactions]
* Canthaxanthin => Phoenicoxanthin. Canthaxanthin + 2 Reduced ferredoxin + H+ + Oxygen <=> Phoenicoxanthin + 2 Oxidized ferredoxin + H2O (R07568, EC 1.14.15.24). Catalysed by beta-carotene 3-hydroxylase: M667_09580.
* Phoenicoxanthin => Astaxanthin. Phoenicoxanthin + 2 Reduced ferredoxin + H+ + Oxygen <=> Astaxanthin + 2 Oxidized ferredoxin + H2O (R07572, EC 1.14.15.24). Catalysed by beta-carotene 3-hydroxylase: M667_09580.
* Prephytoene diphosphate => 15-cis-Phytoene. Prephytoene diphosphate <=> all-trans-Phytoene + Diphosphate (R07270, EC 2.5.1.32). Catalysed by 15-cis-phytoene synthase: M667_09585.
* all-trans-Neurosporene <=> beta-Zeacarotene (R04801, EC 5.5.1.19). Catalysed by lycopene beta-cyclase: M667_06290.
* beta-Zeacarotene <=> 7,8-Dihydro-beta-carotene (R07856, EC 5.5.1.19). Catalysed by lycopene beta-cyclase: M667_06290.
* alpha-Cryptoxanthin => Lutein. alpha-Cryptoxanthin + 2 Reduced ferredoxin + H+ + Oxygen <=> Lutein + 2 Oxidized ferredoxin + H2O (R07851, EC 1.14.15.24). Catalysed by beta-carotene 3-hydroxylase: M667_09580.
* Echinenone => 3'-Hydroxyechinenone. Echinenone + 2 Reduced ferredoxin + H+ + Oxygen <=> 3'-Hydroxyechinenone + 2 Oxidized ferredoxin + H2O (R07561, EC 1.14.15.24). Catalysed by beta-carotene 3-hydroxylase: M667_09580.
* 3'-Hydroxyechinenone => Adonixanthin. 3'-Hydroxyechinenone + 2 Reduced ferredoxin + H+ + Oxygen <=> Adonixanthin + 2 Oxidized ferredoxin + H2O (R07569, EC 1.14.15.24). Catalysed by beta-carotene 3-hydroxylase: M667_09580.
* Echinenone => 3-Hydroxyechinenone. Echinenone + 2 Reduced ferredoxin + H+ + Oxygen <=> 3-Hydroxyechinenone + 2 Oxidized ferredoxin + H2O (R07562, EC 1.14.15.24). Catalysed by beta-carotene 3-hydroxylase: M667_09580.
* 3-Hydroxyechinenone => Adonixanthin. 3-Hydroxyechinenone + 2 Reduced ferredoxin + H+ + Oxygen <=> Adonixanthin + 2 Oxidized ferredoxin + H2O (R07570, EC 1.14.15.24). Catalysed by beta-carotene 3-hydroxylase: M667_09580.

[Modules complete in this genome]
* Lycopene biosynthesis, geranylgeranyl-PP => lycopene (M00097)
* Zeaxanthin biosynthesis, lycopene => beta-carotene => zeaxanthin (M01045)
